Glycine biosynthesis in Saccharothrix australiensis

Class: Amino-acid biosynthesis. Proteins placed by automatic annotation (unreviewed entries).

Sub-pathway: glycine from L-serine
Step 1 of 1: glycine hydroxymethyltransferase (EC 2.1.2.1). Genes: glyA (C8E97_4858, A0A495W3U3), glyA (C8E97_5478, A0A495W6Q1)
  (6R)-5,10-methylene-5,6,7,8-tetrahydrofolate + glycine + H2O = (6S)-5,6,7,8-tetrahydrofolate + L-serine [RHEA:15481]
